Organism: Fulvimarina endophytica. Proteins placed by automatic annotation (unreviewed entries).

Other members. Genes: DYI37_18525 (A0A371WY45), acpP (DYI37_01655, A0A371XAD3)

Pathway: KDO(2)-lipid A biosynthesis (glycolipid biosynthesis) in Fulvimarina endophytica.
